GDP-L-fucose biosynthesis via de novo pathway in Paracoccus halophilus

Class: Nucleotide-sugar biosynthesis. Proteins placed by automatic annotation (unreviewed entries).

Sub-pathway: GDP-L-fucose from GDP-alpha-D-mannose
Step 2 of 2: GDP-L-fucose synthase (EC 1.1.1.271). Genes: fcl (IT41_03415, A0A099F7H2)
  GDP-beta-L-fucose + NADP(+) = GDP-4-dehydro-alpha-D-rhamnose + NADPH + H(+) [RHEA:18885]
